A KEGG organism pathway
Organism: Petroclostridium sp. X23 (Prokaryotes > Bacteria > Clostridia > Petroclostridium)
Projected from a reference pathway through KEGG orthologs, so not all of it need apply to this organism.

Reaction sequence 1:
Step 1: L-Glutamine => Carbamoyl phosphate. 2 ATP + L-Glutamine + HCO3- + H2O <=> 2 ADP + Orthophosphate + L-Glutamate + Carbamoyl phosphate (R00575, EC 6.3.5.5). Catalysed by carbamoyl-phosphate synthase large subunit: carB (QKW49_01875), carB (QKW49_21790); carbamoyl-phosphate synthase small subunit: QKW49_01880, carA (QKW49_21795).
Step 2: Carbamoyl phosphate => N-Carbamoyl-L-aspartate. Carbamoyl phosphate + L-Aspartate <=> Orthophosphate + N-Carbamoyl-L-aspartate (R01397, EC 2.1.3.2). Catalysed by aspartate carbamoyltransferase catalytic subunit: QKW49_01895.
Step 3: N-Carbamoyl-L-aspartate <=> (S)-Dihydroorotate. (S)-Dihydroorotate + H2O <=> N-Carbamoyl-L-aspartate (R01993, EC 3.5.2.3). Catalysed by dihydroorotase: QKW49_01890.
Step 4: (S)-Dihydroorotate <=> Orotate. (S)-Dihydroorotate + NAD+ <=> Orotate + H+ + NADH (R01869, EC 1.3.1.14). Catalysed by dihydroorotate dehydrogenase electron transfer subunit: QKW49_01870; dihydroorotate dehydrogenase (NAD+) catalytic subunit: QKW49_01865.
Step 5: Orotate + 5-Phospho-alpha-D-ribose 1-diphosphate <=> Orotidine 5'-phosphate. Orotidine 5'-phosphate + Diphosphate <=> Orotate + 5-Phospho-alpha-D-ribose 1-diphosphate (R01870, EC 2.4.2.10). Catalysed by orotate phosphoribosyltransferase: pyrE (QKW49_01855).
Step 6: Orotidine 5'-phosphate => UMP. Orotidine 5'-phosphate <=> UMP + CO2 (R00965, EC 4.1.1.23). Catalysed by orotidine-5'-phosphate decarboxylase: pyrF (QKW49_01885).

Reaction sequence 2 (genes listed for only part of it):
Step 1: UDP => dUDP. dUDP + Thioredoxin disulfide + H2O <=> Thioredoxin + UDP (R02018, EC 1.17.4.1). Catalysed by ribonucleoside-diphosphate reductase alpha chain: QKW49_09895.
Step 2: dUDP <=> dUTP. Reaction R02331. No gene is listed for this step.
Step 3: dUTP => dUMP. dUTP + H2O <=> dUMP + Diphosphate (R02100, EC 3.6.1.23). Catalysed by dUTP diphosphatase: dut (QKW49_10285).
Step 4: dUMP => dTMP. 5,10-Methylenetetrahydrofolate + dUMP + NADPH + H+ <=> Tetrahydrofolate + dTMP + NADP+ (R06613, EC 2.1.1.148). Catalysed by thymidylate synthase (FAD): thyX (QKW49_08405).
Step 5: dTMP => dTDP. ATP + dTMP <=> ADP + dTDP (R02094, EC 2.7.4.9). Catalysed by dTMP kinase: tmk (QKW49_08395).
Step 6: dTDP <=> dTTP. Reaction R02093. No gene is listed for this step.

Reaction sequence 3 (genes listed for only part of it):
Step 1: UMP <=> UDP. ATP + UMP <=> ADP + UDP (R00158, EC 2.7.4.22). Catalysed by uridylate kinase: pyrH (QKW49_24775).
Step 2: UDP <=> UTP. Reaction R00156. No gene is listed for this step.
Step 3: UTP => CTP. ATP + UTP + Ammonia <=> ADP + Orthophosphate + CTP (R00571, EC 6.3.4.2). Catalysed by CTP synthase: QKW49_16305. Alternatively: ATP + UTP + L-Glutamine + H2O <=> ADP + Orthophosphate + CTP + L-Glutamate (R00573, EC 6.3.4.2). Catalysed by CTP synthase: QKW49_16305.
Step 4: CTP <=> CDP. Reaction R00570. No gene is listed for this step.

Further reactions:
  3-Ureidopropionate => beta-Alanine. 3-Ureidopropionate + H2O <=> beta-Alanine + CO2 + Ammonia (R00905, EC 3.5.1.6). Catalysed by beta-ureidopropionase / N-carbamoyl-L-amino-acid hydrolase: QKW49_12560.
  (R)-3-Ureidoisobutyrate => (R)-3-Amino-2-methylpropanoate. (R)-3-Ureidoisobutyrate + H2O <=> (R)-3-Amino-2-methylpropanoate + CO2 + Ammonia (R04666, EC 3.5.1.6). Catalysed by beta-ureidopropionase / N-carbamoyl-L-amino-acid hydrolase: QKW49_12560.
  Uracil => UMP. UMP + Diphosphate <=> Uracil + 5-Phospho-alpha-D-ribose 1-diphosphate (R00966, EC 2.4.2.9). Catalysed by uracil phosphoribosyltransferase: upp (QKW49_17250); pyrimidine operon attenuation protein / uracil phosphoribosyltransferase: pyrR (QKW49_01905).
  Uridine => UMP. ATP + Uridine <=> ADP + UMP (R00964, EC 2.7.1.48). Catalysed by uridine kinase: QKW49_25330.
  Uridine => UMP. UTP + Uridine <=> UDP + UMP (R00967). Catalysed by uridine kinase: QKW49_25330.
  Uridine => UMP. GTP + Uridine <=> GDP + UMP (R00968, EC 2.7.1.48). Catalysed by uridine kinase: QKW49_25330.
  Uridine => UMP. ITP + Uridine <=> IDP + UMP (R00970). Catalysed by uridine kinase: QKW49_25330.
  Uridine <=> Uracil. Uridine + Orthophosphate <=> Uracil + alpha-D-Ribose 1-phosphate (R01876, EC 2.4.2.2). Catalysed by pyrimidine-nucleoside phosphorylase: QKW49_01320; purine/pyrimidine-nucleoside phosphorylase: QKW49_24175.
  Uridine => UMP. dGTP + Uridine <=> dGDP + UMP (R01880). Catalysed by uridine kinase: QKW49_25330.
  Uridine => UMP. dTTP + Uridine <=> dTDP + UMP (R02097). Catalysed by uridine kinase: QKW49_25330.
  Uridine => UMP. dCTP + Uridine <=> dCDP + UMP (R02327). Catalysed by uridine kinase: QKW49_25330.
  Uridine => UMP. dUTP + Uridine <=> dUDP + UMP (R02332). Catalysed by uridine kinase: QKW49_25330.
  dUMP => dUDP. ATP + dUMP <=> ADP + dUDP (R02098, EC 2.7.4.9). Catalysed by dTMP kinase: tmk.
  Deoxyuridine => dUMP. ATP + Deoxyuridine <=> ADP + dUMP (R02099, EC 2.7.1.21). Catalysed by thymidine kinase: QKW49_00275.
  Deoxyuridine <=> Uracil. Deoxyuridine + Orthophosphate <=> Uracil + 2-Deoxy-D-ribose 1-phosphate (R02484, EC 2.4.2.2). Catalysed by pyrimidine-nucleoside phosphorylase: QKW49_01320.
  Thymidine => dTMP. ATP + Thymidine <=> ADP + dTMP (R01567, EC 2.7.1.21). Catalysed by thymidine kinase: QKW49_00275.
  Thymidine <=> Thymine + 2-Deoxy-D-ribose 1-phosphate. Thymidine + Orthophosphate <=> Thymine + 2-Deoxy-D-ribose 1-phosphate (R01570, EC 2.4.2.2). Catalysed by pyrimidine-nucleoside phosphorylase: QKW49_01320; purine/pyrimidine-nucleoside phosphorylase: QKW49_24175.
  dTTP => dTMP. dTTP + H2O <=> dTMP + Diphosphate (R11323, EC 3.6.1.9, 3.6.1.-). Catalysed by nucleoside triphosphate diphosphatase: mazG (QKW49_17470); nucleoside triphosphate pyrophosphatase: QKW49_10265.
  UTP => UMP. UTP + H2O <=> UMP + Diphosphate (R00662, EC 3.6.1.9, 3.6.1.-). Catalysed by nucleoside triphosphate diphosphatase: mazG; nucleoside triphosphate pyrophosphatase: QKW49_10265.
  UTP => dUTP. UTP + Formate <=> dUTP + CO2 + H2O (R11635, EC 1.1.98.6). Catalysed by ribonucleoside-triphosphate reductase (formate): QKW49_09690, QKW49_23215, QKW49_24435.
  CTP => CMP. CTP + H2O <=> CMP + Diphosphate (R00515, EC 3.6.1.9, 3.6.1.-). Catalysed by nucleoside triphosphate diphosphatase: mazG; nucleoside triphosphate pyrophosphatase: QKW49_10265.
  Cytosine <=> Cytidine. Cytidine + Orthophosphate <=> Cytosine + alpha-D-Ribose 1-phosphate (R02296, EC 2.4.2.2). Catalysed by pyrimidine-nucleoside phosphorylase: QKW49_01320; purine/pyrimidine-nucleoside phosphorylase: QKW49_24175.
  Cytidine => CMP. ATP + Cytidine <=> ADP + CMP (R00513, EC 2.7.1.48). Catalysed by uridine kinase: QKW49_25330.
  Cytidine => CMP. UTP + Cytidine <=> UDP + CMP (R00516). Catalysed by uridine kinase: QKW49_25330.
  CMP <=> CDP. ATP + CMP <=> ADP + CDP (R00512, EC 2.7.4.25). Catalysed by CMP/dCMP kinase: cmk (QKW49_01465).
  CDP => dCDP. dCDP + Thioredoxin disulfide + H2O <=> Thioredoxin + CDP (R02024, EC 1.17.4.1). Catalysed by ribonucleoside-diphosphate reductase alpha chain: QKW49_09895.
  dCMP => dUMP. dCMP + H2O <=> dUMP + Ammonia (R01663, EC 3.5.4.12). Catalysed by dCMP deaminase: QKW49_17255.
  dCMP <=> dCDP. ATP + dCMP <=> ADP + dCDP (R01665, EC 2.7.4.25). Catalysed by CMP/dCMP kinase: cmk.
  Deoxycytidine => Deoxyuridine. Deoxycytidine + H2O <=> Deoxyuridine + Ammonia (R02485, EC 3.5.4.5). Catalysed by cytidine deaminase: cdd (QKW49_02100).
  Cytidine => CMP. GTP + Cytidine <=> GDP + CMP (R00517, EC 2.7.1.48). Catalysed by uridine kinase: QKW49_25330.
  Cytidine => CMP. dATP + Cytidine <=> dADP + CMP (R01548). Catalysed by uridine kinase: QKW49_25330.
  Cytidine => Uridine. Cytidine + H2O <=> Uridine + Ammonia (R01878, EC 3.5.4.5). Catalysed by cytidine deaminase: cdd.
  Cytidine => CMP. dGTP + Cytidine <=> dGDP + CMP (R02091). Catalysed by uridine kinase: QKW49_25330.
  Cytidine => CMP. dCTP + Cytidine <=> dCDP + CMP (R02371). Catalysed by uridine kinase: QKW49_25330.
  Cytidine => CMP. dUTP + Cytidine <=> dUDP + CMP (R02372). Catalysed by uridine kinase: QKW49_25330.
  CTP => dCTP. CTP + Formate <=> dCTP + CO2 + H2O (R11636, EC 1.1.98.6). Catalysed by ribonucleoside-triphosphate reductase (formate): QKW49_09690, QKW49_23215, QKW49_24435.
  2',3'-Cyclic UMP => 3'-UMP. 2',3'-Cyclic UMP + H2O <=> 3'-UMP (R03538, EC 3.1.4.16). Catalysed by 2',3'-cyclic-nucleotide 2'-phosphodiesterase: QKW49_24940.
  2',3'-Cyclic CMP => 3'-CMP. 2',3'-Cyclic CMP + H2O <=> 3'-CMP (R03929, EC 3.1.4.16). Catalysed by 2',3'-cyclic-nucleotide 2'-phosphodiesterase: QKW49_24940.

This pathway is Pyrimidine metabolism - Petroclostridium sp. X23.
KEGG pathway petr00240
Class: Metabolism > Nucleotide metabolism
